16bestgem Saccharina japonica: formaldehyde oxidation VII (THF pathway)
Organism: Saccharina japonica
4 reactions and 9 genes.

1. 10-Formyltetrahydrofolate amidohydrolase (FORMYLTHFDEFORMYL-RXN)
   an N10-formyltetrahydrofolate + H2O -> a tetrahydrofolate + formate + H+  (cytosol)
   Genes: SJ15379

2. formaldehyde thf binding (RXN-2881)
   formaldehyde + a tetrahydrofolate -> a 5,10-methylenetetrahydrofolate + H2O  (cytosol)

3. methylenetetrahydrofolate dehydrogenase (NADP+) (METHYLENETHFDEHYDROG-NADP-RXN)
   a 5,10-methylenetetrahydrofolate + NADP+ <-> a 5,10-methenyltetrahydrofolate + NADPH  (cytosol)
   Genes: (SJ11954) or (SJ12991) or (SJ10799) or (SJ11954 and SJ10799) or (SJ07523) or (SJ10704) or (SJ17385) or (SJ02922) or (SJ02262)

4. methenyltetrahydrofolate cyclohydrolase (METHENYLTHFCYCLOHYDRO-RXN)
   a 5,10-methenyltetrahydrofolate + H2O <-> an N10-formyltetrahydrofolate + H+  (cytosol)
   Genes: (SJ07523) or (SJ10704) or (SJ11954) or (SJ12991) or (SJ11954 and SJ10799) or (SJ10799) or (SJ17385)